Menaquinone biosynthesis in Microbacterium proteolyticum

Class: Quinol/quinone metabolism. Proteins placed by automatic annotation (unreviewed entries).

Sub-pathway: menaquinol from 1,4-dihydroxy-2-naphthoate
Step 1 of 2: 1,4-dihydroxy-2-naphthoate polyprenyltransferase (EC 2.5.1.74). Genes: menA (FHS07_002973, A0A7W5CLB9)
  an all-trans-polyprenyl diphosphate + 1,4-dihydroxy-2-naphthoate + H(+) = a 2-demethylmenaquinol + CO2 + diphosphate [RHEA:26478]
Step 2 of 2: demethylmenaquinone methyltransferase (EC 2.1.1.163). Genes: menG (FHS07_002966, A0A7W5GH62)
  a 2-demethylmenaquinol + S-adenosyl-L-methionine = a menaquinol + S-adenosyl-L-homocysteine + H(+) [RHEA:42640]

Not placed at a step:
Member: o-succinylbenzoate synthase (EC 4.2.1.113). Genes: menC (FHS07_002977, A0A7W5CLU1)
  (1R,6R)-6-hydroxy-2-succinyl-cyclohexa-2,4-diene-1-carboxylate = 2-succinylbenzoate + H2O [RHEA:10196]
Member: 2-succinyl-5-enolpyruvyl-6-hydroxy-3-cyclohexene-1-carboxylic-acid synthase (EC 2.2.1.9). Genes: menD (FHS07_002970, A0A7W5GHH8)
  isochorismate + 2-oxoglutarate + H(+) = 5-enolpyruvoyl-6-hydroxy-2-succinyl-cyclohex-3-ene-1-carboxylate + CO2 [RHEA:25593]
Member: 1,4-dihydroxy-2-naphthoyl-CoA synthase (EC 4.1.3.36). Genes: menB (FHS07_002975, A0A7W5CKE8)
  2-succinylbenzoyl-CoA + H(+) = 1,4-dihydroxy-2-naphthoyl-CoA + H2O [RHEA:26562]
Other members. Genes: FHS07_001487 (A0A7W5CHJ8)
